Organism: Asanoa hainanensis. Proteins placed by automatic annotation (unreviewed entries).

Sub-pathway: L-valine from pyruvate
Step 1 of 4: acetolactate synthase (EC 2.2.1.6). Genes: SAMN05421812_12197 (A0A239PE65), SAMN05421812_12198 (A0A239PF90)
  2 pyruvate + H(+) = (2S)-2-acetolactate + CO2 [RHEA:25249]
Step 2 of 4: ketol-acid reductoisomerase (NADP(+)) (EC 1.1.1.86); ketol-acid reductoisomerase [NAD(P)(+)] (EC 1.1.1.383). Genes: ilvC (SAMN05421812_12196, A0A239PE31)
  (2R)-2,3-dihydroxy-3-methylbutanoate + NADP(+) = (2S)-2-acetolactate + NADPH + H(+) [RHEA:22068]
  (2R,3R)-2,3-dihydroxy-3-methylpentanoate + NADP(+) = (S)-2-ethyl-2-hydroxy-3-oxobutanoate + NADPH + H(+) [RHEA:13493]
Step 3 of 4: dihydroxy-acid dehydratase (EC 4.2.1.9). Genes: ilvD (SAMN05421812_121100, A0A239PE74)
  (2R)-2,3-dihydroxy-3-methylbutanoate = 3-methyl-2-oxobutanoate + H2O [RHEA:24809]
  (2R,3R)-2,3-dihydroxy-3-methylpentanoate = (S)-3-methyl-2-oxopentanoate + H2O [RHEA:27694]
Step 4 of 4: branched-chain-amino-acid transaminase (EC 2.6.1.42). Genes: SAMN05421812_12191 (A0A239PE27)
  L-isoleucine + 2-oxoglutarate = (S)-3-methyl-2-oxopentanoate + L-glutamate [RHEA:24801]
  L-leucine + 2-oxoglutarate = 4-methyl-2-oxopentanoate + L-glutamate [RHEA:18321]
  L-valine + 2-oxoglutarate = 3-methyl-2-oxobutanoate + L-glutamate [RHEA:24813]

Pathway: L-valine biosynthesis (amino-acid biosynthesis) in Asanoa hainanensis.
